Purine synthesis in Cutibacterium acnes PA 12 1 L1
Subsystem of AGORA2 Cutibacterium acnes PA 12 1 L1, a genome-scale metabolic model of Cutibacterium acnes PA 12 1 L1, version 2.01. It holds 11 reactions and 11 genes.

1. adenylsuccinate lyase, EC 4.3.2.2
   N6-(1,2-Dicarboxyethyl)-AMP <-> AMP + Fumarate  (cytosol)
   Genes: Cutibacterium_acnes_PA_12_1_L1__.RAST.CDS.2048
   Rhea 16856; KEGG R01083; MetaNetX MNXR95493

2. adenylosuccinate lyase, EC 4.3.2.2
   (S)-2-[5-Amino-1-(5-phospho-D-ribosyl)imidazole-4-carboxamido]succinate <-> 5-Amino-1-(5-Phospho-D-ribosyl)imidazole-4-carboxamide + Fumarate  (cytosol)
   Genes: Cutibacterium_acnes_PA_12_1_L1__.RAST.CDS.2048
   MetaNetX MNXR95494

3. Phosphoribosylaminoimidazolecarboxamide Formyltransferase, EC 2.1.2.3
   10-Formyltetrahydrofolate + 5-Amino-1-(5-Phospho-D-ribosyl)imidazole-4-carboxamide <-> 5-Formamido-1-(5-phospho-D-ribosyl)imidazole-4-carboxamide + 5,6,7,8-Tetrahydrofolate  (cytosol)
   Genes: Cutibacterium_acnes_PA_12_1_L1__.RAST.CDS.1795 and Cutibacterium_acnes_PA_12_1_L1__.RAST.CDS.1795
   Rhea 22195; KEGG R04560; MetaNetX MNXR95639

4. IMP Cyclohydrolase, EC 2.1.2.3, 3.5.4.10
   H2O + IMP <-> 5-Formamido-1-(5-phospho-D-ribosyl)imidazole-4-carboxamide  (cytosol)
   Genes: Cutibacterium_acnes_PA_12_1_L1__.RAST.CDS.1795 and Cutibacterium_acnes_PA_12_1_L1__.RAST.CDS.1795
   Rhea 18448; KEGG R01127; MetaNetX MNXR100783

5. Glutamine Phosphoribosyldiphosphate Amidotransferase, EC 2.4.2.14
   L-glutamine + H2O + 5-Phospho-alpha-D-ribose 1-diphosphate -> L-glutamate + Diphosphate + 5-Phospho-beta-D-ribosylamine  (cytosol)
   Genes: Cutibacterium_acnes_PA_12_1_L1__.RAST.CDS.2025
   Rhea 14908; KEGG R01072; MetaNetX MNXR100287

6. phosphoribosylglycinamide synthetase, EC 6.3.4.13
   ATP + Glycine + 5-Phospho-beta-D-ribosylamine -> ADP + N1-(5-Phospho-D-ribosyl)glycinamide + H+ + phosphate  (cytosol)
   Genes: Cutibacterium_acnes_PA_12_1_L1__.RAST.CDS.2049
   MetaNetX MNXR69784

7. phosphoribosylglycinamide formyltransferase, irreversible, EC 2.1.2.2
   10-Formyltetrahydrofolate + N1-(5-Phospho-D-ribosyl)glycinamide -> N2-Formyl-N1-(5-phospho-D-ribosyl)glycinamide + H+ + 5,6,7,8-Tetrahydrofolate  (cytosol)
   Genes: Cutibacterium_acnes_PA_12_1_L1__.RAST.CDS.1796
   MetaNetX MNXR2551

8. Phosphoribosylformylglycinamidine Synthase, EC 6.3.5.3
   ATP + N2-Formyl-N1-(5-phospho-D-ribosyl)glycinamide + L-glutamine + H2O -> ADP + 2-(Formamido)-N1-(5-phospho-D-ribosyl)acetamidine + L-glutamate + H+ + phosphate  (cytosol)
   Genes: Cutibacterium_acnes_PA_12_1_L1__.RAST.CDS.2043 and Cutibacterium_acnes_PA_12_1_L1__.RAST.CDS.2032 and unknown gene
   MetaNetX MNXR103165

9. phosphoribosylaminoimidazole synthase, EC 6.3.3.1
   ATP + 2-(Formamido)-N1-(5-phospho-D-ribosyl)acetamidine -> ADP + 5-amino-1-(5-phospho-D-ribosyl)imidazole + 2 H+ + phosphate  (cytosol)
   Genes: Cutibacterium_acnes_PA_12_1_L1__.RAST.CDS.2024
   MetaNetX MNXR103157

10. Phosphoribosylaminoimidazole carboxylase, EC 4.1.1.21
   5-amino-1-(5-phospho-D-ribosyl)imidazole + ATP + Bicarbonate -> 5-amino-1-(5-phospho-D-ribosyl)imidazole-4-carboxylate + ADP + H+ + phosphate  (cytosol)
   Genes: Cutibacterium_acnes_PA_12_1_L1__.RAST.CDS.1748 and Cutibacterium_acnes_PA_12_1_L1__.RAST.CDS.1747
   MetaNetX MNXR79878

11. phosphoribosylaminoimidazolesuccinocarboxamide synthase, EC 6.3.2.6
   5-amino-1-(5-phospho-D-ribosyl)imidazole-4-carboxylate + L-aspartate + ATP -> (S)-2-[5-Amino-1-(5-phospho-D-ribosyl)imidazole-4-carboxamido]succinate + ADP + H+ + phosphate  (cytosol)
   Genes: Cutibacterium_acnes_PA_12_1_L1__.RAST.CDS.2044
   MetaNetX MNXR103158